One subsystem of AGORA2 Lactobacillus gasseri ERR2221164, a genome-scale metabolic model of Lactobacillus gasseri ERR2221164, version 2.01: 4 reactions and 6 genes.
Reactions are grouped by the subsystem they have in other AGORA2 strains.

reaction | equation | compartment | EC | gene rule | PMID
Adenine Phosphoribosyltransferase | Adenine + 5-Phospho-alpha-D-ribose 1-diphosphate → AMP + Diphosphate | cytoplasm | 2.4.2.7, 2.4.2.8 | ERR2221164.contigs.RAST.CDS.1576 | -
Guanine Phosphoribosyltransferase | Guanine + 5-Phospho-alpha-D-ribose 1-diphosphate → GMP + Diphosphate | cytoplasm | 2.4.2.22, 2.4.2.7, 2.4.2.8 | ERR2221164.contigs.RAST.CDS.1318 or ERR2221164.contigs.RAST.CDS.1444 | -
Hypoxanthine Phosphoribosyltransferase (Hypoxanthine) | Hypoxanthine + 5-Phospho-alpha-D-ribose 1-diphosphate → IMP + Diphosphate | cytoplasm | 2.4.2.8 | ERR2221164.contigs.RAST.CDS.1318 or ERR2221164.contigs.RAST.CDS.1444 | -
uracil phosphoribosyltransferase | 5-Phospho-alpha-D-ribose 1-diphosphate + uracil → Diphosphate + UMP | cytoplasm | 2.4.2.9 | (ERR2221164.contigs.RAST.CDS.1645 or ERR2221164.contigs.RAST.CDS.1650 or ERR2221164.contigs.RAST.CDS.960) and (ERR2221164.contigs.RAST.CDS.1645 or ERR2221164.contigs.RAST.CDS.1650) | -

Subsystem: Nucleotide salvage pathway